Organism: Musa acuminata
Source: MapMan bin assignment (PLAZA 5.0)

Phosphoglucan phosphatase (1):
Ma08_g13120

Phosphoglucan phosphatase (1):
Ma04_g00190

Alpha-amylase-binding scaffold protein (1):
Ma09_g06790

MapMan bin: Carbohydrate metabolism > starch metabolism > degradation > dephosphorylation
Identifier: 3.2.3.2
Parent bin: Carbohydrate metabolism > starch metabolism > degradation
Child terms with annotated genes: Carbohydrate metabolism > starch metabolism > degradation > dephosphorylation > phosphoglucan phosphatase (SEX4) (1); Carbohydrate metabolism > starch metabolism > degradation > dephosphorylation > phosphoglucan phosphatase (LSF2) (1); Carbohydrate metabolism > starch metabolism > degradation > dephosphorylation > alpha-amylase-binding scaffold protein (LSF1) (1)
